Organism: Belliella pelovolcani. Proteins placed by automatic annotation (unreviewed entries).

Sub-pathway: L-homocysteine from S-adenosyl-L-homocysteine
Step 1 of 1: adenosylhomocysteinase (EC 3.13.2.1). Genes: ahcY (SAMN05421761_106136, A0A1N7MJF7)
  S-adenosyl-L-homocysteine + H2O = L-homocysteine + adenosine [RHEA:21708]

Pathway: L-homocysteine biosynthesis (amino-acid biosynthesis) in Belliella pelovolcani.
